L-valine degradation in Psychrobacter nivimaris

Class: Amino-acid degradation. Proteins placed by automatic annotation (unreviewed entries).

Member: 3-hydroxyisobutyrate dehydrogenase (EC 1.1.1.31). Genes: FQV37_1198 (A0A6N7BUZ2)
  3-hydroxy-2-methylpropanoate + NAD(+) = 2-methyl-3-oxopropanoate + NADH + H(+) [RHEA:17681]
